Nucleotide Metabolism in Paenibacillus pinihumi DSM 23905 JCM 16419
Subsystem of EMBL GEMs Paenibacillus pinihumi DSM 23905 JCM 16419, a genome-scale metabolic model of Paenibacillus pinihumi DSM 23905 JCM 16419. It holds 4 reactions and 4 genes.
The model file names no subsystems; reactions are grouped by the subsystem or pathway that their identifiers have in BiGG, VMH, KEGG or MetaCyc, so a group may be only a fragment of its pathway.

1. Adenylate kinase (Inorganic triphosphate) (ADK2), EC 2.7.4.3
   AMP + Inorganic triphosphate <-> ADP + Diphosphate  (cytosol)
   Genes: WP_028559497.1

2. CMP deaminase (CMPDAi), EC 3.5.4.12
   CMP + H+ + H2O -> Ammonium + UMP  (cytosol)
   Genes: WP_028561695.1

3. CTP synthase  NH3 (CTPS1), EC 6.3.4.2
   ATP + Ammonium + UTP -> ADP + CTP + 2 H+ + Phosphate  (cytosol)
   Genes: WP_028560255.1

4. 5-Methylcytosine aminohydrolase (MCSNAH), EC 3.5.4.1
   H+ + H2O + 5-Methylcytosine <-> Ammonium + Thymine  (cytosol)
   Genes: WP_036708938.1

Genes: WP_028559497.1, WP_028561695.1, WP_028560255.1, WP_036708938.1